Organism: Arabidopsis thaliana
Source: MapMan bin assignment (MapMan store resource 532)

Genes assigned to this bin (1):
- rpl33 (ribosomal protein L33)

MapMan bin: Protein biosynthesis > organelle machinery > plastidial ribosome biogenesis > large ribosomal subunit proteome > component bL33c
Identifier: 17.6.2.2.28
Parent bin: Protein biosynthesis > organelle machinery > plastidial ribosome biogenesis > large ribosomal subunit proteome
